A KEGG organism pathway
Organism: Bifidobacterium lemurum (Prokaryotes > Bacteria > Actinomycetota > Bifidobacterium)
Derived from the reference map by orthology, which does not show that the pathway is active here.

Reaction sequence 1 (genes listed for only part of it)
1) Phosphoenolpyruvate + D-Erythrose 4-phosphate => 2-Dehydro-3-deoxy-D-arabino-heptonate 7-phosphate. Phosphoenolpyruvate + D-Erythrose 4-phosphate + H2O <=> 2-Dehydro-3-deoxy-D-arabino-heptonate 7-phosphate + Orthophosphate (R01826, EC 2.5.1.54). Catalysed by 3-deoxy-7-phosphoheptulonate synthase: BL8807_05970, BL8807_05975.
2) 2-Dehydro-3-deoxy-D-arabino-heptonate 7-phosphate => 3-Dehydroquinate. 2-Dehydro-3-deoxy-D-arabino-heptonate 7-phosphate <=> 3-Dehydroquinate + Orthophosphate (R03083, EC 4.2.3.4). Catalysed by shikimate kinase / 3-dehydroquinate synthase: BL8807_10305.
3) 3-Dehydroquinate <=> 3-Dehydroshikimate. 3-Dehydroquinate <=> 3-Dehydroshikimate + H2O (R03084, EC 4.2.1.10). Catalysed by 3-dehydroquinate dehydratase II: BL8807_10300.
4) 3-Dehydroshikimate <=> Shikimate. Reaction R02413. No gene is listed for this step.
5) Shikimate => Shikimate 3-phosphate. ATP + Shikimate <=> ADP + Shikimate 3-phosphate (R02412, EC 2.7.1.71). Catalysed by shikimate kinase / 3-dehydroquinate synthase: BL8807_10305.
6) Shikimate 3-phosphate <=> 5-O-(1-Carboxyvinyl)-3-phosphoshikimate. Phosphoenolpyruvate + Shikimate 3-phosphate <=> Orthophosphate + 5-O-(1-Carboxyvinyl)-3-phosphoshikimate (R03460, EC 2.5.1.19). Catalysed by 3-phosphoshikimate 1-carboxyvinyltransferase: aroA (BL8807_08710).
7) 5-O-(1-Carboxyvinyl)-3-phosphoshikimate => Chorismate. 5-O-(1-Carboxyvinyl)-3-phosphoshikimate <=> Chorismate + Orthophosphate (R01714, EC 4.2.3.5). Catalysed by chorismate synthase: aroC (BL8807_10310).

Reaction sequence 2
1) Chorismate <=> Prephenate (R01715, EC 5.4.99.5). Catalysed by chorismate mutase: BL8807_05650; chorismate mutase / prephenate dehydratase: BL8807_11790.
2) Prephenate => Phenylpyruvate. Prephenate <=> Phenylpyruvate + H2O + CO2 (R01373, EC 4.2.1.51). Catalysed by chorismate mutase / prephenate dehydratase: BL8807_11790.
3) Phenylpyruvate <=> L-Phenylalanine. L-Phenylalanine + 2-Oxoglutarate <=> Phenylpyruvate + L-Glutamate (R00694, EC 2.6.1.1, 2.6.1.9). Catalysed by aspartate aminotransferase: BL8807_02665, BL8807_03825; histidinol-phosphate aminotransferase: BL8807_06150, BL8807_00440, hisC (BL8807_01415).

Reaction sequence 3
1) Chorismate <=> Prephenate. Reaction R01715 (BL8807_05650, BL8807_11790), as in step 1 of reaction sequence 2.
2) Prephenate <=> 3-(4-Hydroxyphenyl)pyruvate. Prephenate + NAD+ <=> 3-(4-Hydroxyphenyl)pyruvate + CO2 + NADH + H+ (R01728, EC 1.3.1.12). Catalysed by prephenate dehydrogenase: BL8807_11785, BL8807_00040.
3) 3-(4-Hydroxyphenyl)pyruvate <=> L-Tyrosine. L-Tyrosine + 2-Oxoglutarate <=> 3-(4-Hydroxyphenyl)pyruvate + L-Glutamate (R00734, EC 2.6.1.1, 2.6.1.9). Catalysed by aspartate aminotransferase: BL8807_02665, BL8807_03825; histidinol-phosphate aminotransferase: BL8807_06150, BL8807_00440, hisC.

Further reactions
  Chorismate => Anthranilate. Chorismate + Ammonia <=> Anthranilate + Pyruvate + H2O (R00985, EC 4.1.3.27). Catalysed by anthranilate synthase component I: trpE (BL8807_09415).
  Chorismate => Anthranilate. Chorismate + L-Glutamine <=> Anthranilate + Pyruvate + L-Glutamate (R00986, EC 4.1.3.27). Catalysed by anthranilate synthase component I: trpE.
  Anthranilate <=> N-(5-Phospho-D-ribosyl)anthranilate. N-(5-Phospho-D-ribosyl)anthranilate + Diphosphate <=> Anthranilate + 5-Phospho-alpha-D-ribose 1-diphosphate (R01073, EC 2.4.2.18). Catalysed by anthranilate phosphoribosyltransferase: trpD (BL8807_11545).
  N-(5-Phospho-D-ribosyl)anthranilate <=> 1-(2-Carboxyphenylamino)-1-deoxy-D-ribulose 5-phosphate (R03509, EC 5.3.1.24). Catalysed by phosphoribosylanthranilate isomerase: BL8807_05355; phosphoribosyl isomerase A: priA (BL8807_00420).
  Indoleglycerol phosphate <=> L-Tryptophan. L-Serine + Indoleglycerol phosphate <=> L-Tryptophan + D-Glyceraldehyde 3-phosphate + H2O (R02722, EC 4.2.1.20). Catalysed by tryptophan synthase alpha chain: BL8807_09450; tryptophan synthase beta chain: BL8807_09445.
  L-Arogenate => L-Phenylalanine. L-Arogenate <=> L-Phenylalanine + H2O + CO2 (R00691, EC 4.2.1.51). Catalysed by chorismate mutase / prephenate dehydratase: BL8807_11790.
  Indoleglycerol phosphate <=> Indole. Indoleglycerol phosphate <=> Indole + D-Glyceraldehyde 3-phosphate (R02340, EC 4.2.1.20). Catalysed by tryptophan synthase alpha chain: BL8807_09450; tryptophan synthase beta chain: BL8807_09445.
  Indole => L-Tryptophan. L-Serine + Indole <=> L-Tryptophan + H2O (R00674, EC 4.2.1.20). Catalysed by tryptophan synthase alpha chain: BL8807_09450; tryptophan synthase beta chain: BL8807_09445.

Name of this pathway: Phenylalanine, tyrosine and tryptophan biosynthesis - Bifidobacterium lemurum
KEGG pathway blem00400
Class: Metabolism > Amino acid metabolism
